Tyrosine metabolism in Pseudomonas ceruminis
Subsystem of 2740516.4 (emmamglass/ProbioticsAndWomensHealth), a genome-scale metabolic model of Pseudomonas ceruminis. It holds 16 reactions and 23 genes.
The model file names no subsystems; reactions are grouped by the subsystem or pathway that their identifiers have in BiGG, VMH, KEGG or MetaCyc, so a group may be only a fragment of its pathway.
Gene identifiers with a prefix, such as ppf:Pput_4481, appear to be sequence matches in KEGG and can belong to other species.

1. Homogentisate 1,2-dioxygenase, EC 1.13.11.5
   O2 + Homogentisate => 4-Maleylacetoacetate + H+  (cytosol)
   Genes: ppf:Pput_4481

2. Maleylacetoacetate Isomerase, Nucleus, EC 5.2.1.2
   4-Maleylacetoacetate <=> Fumarylacetoacetate  (cytosol)
   Genes: ppw:PputW619_0819

3. 4-Fumarylacetoacetate fumarylhydrola, EC 3.7.1.2
   H2O + Fumarylacetoacetate => H+ + Fumarate + Acetoacetate  (cytosol)
   Genes: ppw:PputW619_0818

4. L Tyrosine Carboxy Lyase Tyramine Forming, EC 4.1.1.25, 4.1.1.28
   H+ + L-Tyrosine => Tyramine + CO2  (cytosol)
   Genes: ppw:PputW619_2223

5. Tyramine:oxygen oxidoreductase(deaminating)(flavin-containing), EC 1.4.3.21, 1.4.3.4, 1.4.3.6
   H2O + O2 + Tyramine => 4-Hydroxyphenylacetaldehyde + NH3 + H2O2  (cytosol)
   Genes: ppun:PP4_50490

6. 3,4-Dihydroxy-L-Phenylalanine Carboxy-Lyase, EC 4.1.1.25, 4.1.1.28
   L-Dopa + H+ => Dopamine + CO2  (cytosol)
   Genes: ppw:PputW619_2223

7. 4-(2-Aminoethyl)-1,2-benzenediol:oxygen, EC 1.4.3.21, 1.4.3.4, 1.4.3.6
   H2O + O2 + Dopamine => Protocatechuatealdehyde + NH3 + H2O2  (cytosol)
   Genes: ppun:PP4_50490

8. Adrenaline Oxidase, EC 1.4.3.4
   L-Adrenaline + H2O + O2 => H2O2 + Methanamine + 3,4-Dihydroxymandelaldehyde  (cytosol)
   Genes: ppun:PP4_50490

9. 3,4-Dihydroxyphenylglycolaldehyde Reductase, EC 1.1.1.1
   3,4-Dihydroxymandelaldehyde + NADH + H+ <=> 3,4-Dihydroxyphenylethyleneglycol + NAD  (cytosol)
   Genes: mes:Meso_1868 or rpb:RPB_1148 or smd:Smed_2128 or hbc:AEM38_13685 or fla:SY85_15740 or rpe:RPE_2019 or dgi:Desgi_3037 or bxe:Bxe_C1266 or bul:BW21_1944 or ppw:PputW619_4059 or pput:L483_14650 or ppw:PputW619_2066 or xom:XOO1325 or reh:H16_B1699

10. Normetanephrine Oxidase, EC 1.4.3.4
   L-Normetanephrine + H2O + O2 => 3-Methoxy-4-hydroxyphenylglycolaldehyde + NH3 + H2O2  (cytosol)
   Genes: ppun:PP4_50490

11. Metanephrine Oxidase, EC 1.4.3.4
   L-Metanephrine + H2O + O2 => H2O2 + Methanamine + 3-Methoxy-4-hydroxyphenylglycolaldehyde  (cytosol)
   Genes: ppun:PP4_50490

12. 3-Methoxytyramine:Oxygen Oxidoreductase (Deaminating) (Copper-Containing), EC 1.4.3.4
   3-Methoxytyramine + H2O + O2 => 3-Methoxy-4-hydroxyphenylacetaldehyde + NH3 + H2O2  (cytosol)
   Genes: ppun:PP4_50490

13. Noradrenaline Oxidase, EC 1.4.3.4
   Arterenol + H2O + O2 => NH3 + H2O2 + 3,4-Dihydroxymandelaldehyde  (cytosol)
   Genes: ppun:PP4_50490

14. 3,4-Dihydroxy-L-Phenylalanine:Oxygen 4,5-Oxidoreductase (Recyclizing), EC 1.13.11.-, 1.13.11.29
   O2 + L-Dopa => 4-(L-Alanin-3-yl)-2-hydroxy-cis,cis-muconate 6-semialdehyde + H+  (cytosol)
   Genes: ppb:PPUBIRD1_3746 or mtv:RVBD_0781

15. 3-Fumarylpyruvate Fumarylhydrolase, EC 3.7.1.-, 3.7.1.20, 3.7.1.5
   3-Fumarylpyruvate + H2O => Pyruvate + H+ + Fumarate  (cytosol)
   Genes: geo:Geob_1584

16. 5-Carboxymethyl-2-Hydroxymuconate Delta2,Delta4-2-Oxo,Delta3-Isomerase, EC 5.3.3.10
   5-Carboxymethyl-2-hydroxymuconate <=> 5-Carboxy-2-oxohept-3-enedioate  (cytosol)
   Genes: pmon:X969_19300

Genes: mes:Meso_1868, rpb:RPB_1148, smd:Smed_2128, hbc:AEM38_13685, fla:SY85_15740, rpe:RPE_2019, dgi:Desgi_3037, bxe:Bxe_C1266, bul:BW21_1944, ppw:PputW619_4059, pput:L483_14650, ppw:PputW619_2066, xom:XOO1325, reh:H16_B1699, ppf:Pput_4481, ppw:PputW619_2223, ppun:PP4_50490, ppw:PputW619_0819, ppw:PputW619_0818, ppb:PPUBIRD1_3746, mtv:RVBD_0781, geo:Geob_1584, pmon:X969_19300